One subsystem of EMBL GEMs Sphingomonas laterariae LNB2, a genome-scale metabolic model of Sphingomonas laterariae LNB2: 8 reactions and 10 genes.
The model file names no subsystems; reactions are grouped by the subsystem or pathway that their identifiers have in BiGG, VMH, KEGG or MetaCyc, so a group may be only a fragment of its pathway.

reaction | equation | compartment | EC | gene rule | PMID
D-serine dehydrogenase | NADP+ + D-Serine ⇌ 2-Aminomalonate semialdehyde + H+ + NADPH | cytosol | - | WP_089219947.1 | -
L-serine dehydrogenase | NADP+ + L-Serine ⇌ 2-Aminomalonate semialdehyde + H+ + NADPH | cytosol | 1.1.1.276 | WP_089219947.1 or WP_089220604.1 | -
Phosphoglycerate dehydrogenase | 3-Phospho-D-glycerate + NAD+ → 3-Phosphohydroxypyruvate + H+ + NADH | cytosol | 1.1.1.95 | WP_089217929.1 or WP_089218586.1 | -
Phosphoserine transaminase | 3-Phosphohydroxypyruvate + L-Glutamate → 2-Oxoglutarate + O-Phospho-L-serine | cytosol | 2.6.1.52 | WP_089218585.1 | -
Phosphoserine phosphatase (L-serine) | H2O + O-Phospho-L-serine → Phosphate + L-Serine | cytosol | 3.1.3.3 | WP_089219076.1 | -
Glycine hydroxymethyltransferase, reversible | L-Serine + 5,6,7,8-Tetrahydrofolate ⇌ Glycine + H2O + 5,10-Methylenetetrahydrofolate | cytosol | 2.1.2.1 | WP_089217817.1 | -
Glycine C-acetyltransferase | Acetyl-CoA + Glycine ⇌ L-2-Amino-3-oxobutanoate + CoA | cytosol | 2.3.1.37 | WP_089220109.1 | -
L-serine deaminase | L-Serine → Ammonium + Pyruvate | cytosol | 4.3.1.19 | WP_089219222.1 or WP_089220991.1 | -

Genes: WP_089219947.1, WP_089217817.1, WP_089220109.1, WP_089220604.1, WP_089217929.1, WP_089218586.1, WP_089218585.1, WP_089219076.1, WP_089219222.1, WP_089220991.1

Subsystem: Glycine and Serine Metabolism